Organism: Pilimelia terevasa. Proteins placed by automatic annotation (unreviewed entries).

Sub-pathway: glycine from L-serine
Step 1 of 1: glycine hydroxymethyltransferase (EC 2.1.2.1). Genes: glyA (GCM10010124_09360, A0A8J3FGX6), glyA (GCM10010124_10120, A0A8J3FIK2)
  (6R)-5,10-methylene-5,6,7,8-tetrahydrofolate + glycine + H2O = (6S)-5,6,7,8-tetrahydrofolate + L-serine [RHEA:15481]

Pathway: glycine biosynthesis (amino-acid biosynthesis) in Pilimelia terevasa.
